Gluconeogenesis in Saprolegnia parasitica CBS 223.65

Class: Carbohydrate biosynthesis. Proteins placed by automatic annotation (unreviewed entries).

Member: triose-phosphate isomerase (EC 5.3.1.1). Genes: SPRG_14102 (A0A067C2U3)
  D-glyceraldehyde 3-phosphate = dihydroxyacetone phosphate [RHEA:18585]
Member: phosphoenolpyruvate carboxykinase (ATP) (EC 4.1.1.49). Genes: SPRG_12635 (A0A067BU82), SPRG_02805 (A0A067D0N9)
  oxaloacetate + ATP = phosphoenolpyruvate + ADP + CO2 [RHEA:18617]
